A KEGG organism pathway
Organism: Serpentinimonas raichei (Prokaryotes > Bacteria > Betaproteobacteria > Serpentinimonas)
Genes are placed on KEGG's reference pathway by orthology. The organism may not use every step.

## Genes
recJ (SRAA_1514): single-stranded DNA-specific exonuclease [K07462; EC 3.1.-.-]
ssb (SRAA_2298): single-stranded DNA-binding protein [K03111]
SRAA_1708: recombinational DNA repair protein, RecF pathway [K03584]
recR (SRAA_0958): recombinational DNA repair protein, RecF pathway [K06187]
recA (SRAA_2368): RecA/RadA recombinase [K03553]
SRAA_0371: DNA polymerase I - 3'-5' exonuclease and polymerase domains [K02335; EC 2.7.7.7]
ruvA (SRAA_1757): Holliday junction resolvasome, DNA-binding subunit [K03550]
ruvB (SRAA_1756): Holliday junction resolvasome, helicase subunit [K03551; EC 5.6.2.4]
ruvC (SRAA_1994): Holliday junction resolvasome, endonuclease subunit [K01159; EC 3.1.21.10]
SRAA_0023: RecG-like helicase [K03655; EC 5.6.2.4]
SRAA_0187: predicted transcriptional regulator containing an HTH domain and an uncharacterized domain shared with the mammalian protein Schlafen [K03655; EC 5.6.2.4]
SRAA_1540: DNA polymerase III, alpha subunit [K02337; EC 2.7.7.7]
SRAA_0002: DNA polymerase sliding clamp subunit, PCNA homolog [K02338; EC 2.7.7.7]
SRAA_0956: DNA polymerase III, gamma/tau subunits [K02343; EC 2.7.7.7]
holA (SRAA_2270): DNA polymerase III, delta subunit [K02340; EC 2.7.7.7]
SRAA_1023: ATPase involved in DNA replication [K02341; EC 2.7.7.7]
SRAA_0560: DNA polymerase III, epsilon subunit and related 3'-5' exonuclease [K02342; EC 2.7.7.7]
SRAA_0574: DNA polymerase III, alpha subunit, gram-positive type [K02342; EC 2.7.7.7]
SRAA_0418: DNA polymerase III, chi subunit [K02339; EC 2.7.7.7]
SRAA_0185: primosomal protein N' [K04066; EC 5.6.2.4]
SRAA_0630: primosomal replication protein N [K02686]

Name of this pathway: Homologous recombination - Serpentinimonas raichei
KEGG pathway cbaa03440
Class: Genetic Information Processing > Replication and repair
